UTP and CTP de novo biosynthesis

Organism: Saccharum spontaneum
Source: WildsugarcaneCyc enzyme list, placed on PMN pathways by enzyme name (computationally predicted pathway/genome database)

Identifier: PWY-7176
Pathway class: Pyrimidine Ribonucleotide De Novo Biosynthesis
Part of: superpathway of pyrimidine deoxyribonucleotides de novo biosynthesis; superpathway of pyrimidine ribonucleosides salvage; superpathway of pyrimidine ribonucleotides de novo biosynthesis; superpathway of pyrimidine nucleobases salvage
Linked pathways: UMP -> pyrimidine nucleobases salvage I -> UMP biosynthesis I; CTP -> pyrimidine deoxyribonucleotides de novo biosynthesis I
Evidence in the reference record: experimental

Summary (from the reference record of this pathway):
General Background Pyrimidine and purine nucleotides are found in all living organisms. They are essential components of nucleic acids, and play a crucial role in growth, development and reproduction, as well as in a large number of essential metabolic progressions such as interconversions from sugars to polysaccharides, glycoproteins and phospholipids [PMID 9576794, 12369616, 16024685, 16669783]. The de novo pyrimidine nucleotide biosynthetic pathway (see UMP biosynthesis I) converts hydrogencarbonate, L-glutamine, L-aspartate and 5-phospho-α-D-ribose 1-diphosphate (PRPP) to UMP (UMP). This pathway appears to be one of the most ancient biochemical pathways as it is evolutionary conserved in all species. UMP is subsequently converted to other pyrimidines, as described in this pathway. About This Pathway The de novo biosynthesis of pyrimidine nucleotides starts with UMP, and proceeds via UDP to UTP. CTP is only formed de novo by deamination of UTP. The first enzyme of the pathway, UMP kinase, catalyzes the phosphorylation of UMP to form UDP. The eukaryotic enzyme also catalyzes the phosphorylation of CMP to CDP, and was thus named UMP/CMP kinase [PMID 15604701]. The next enzyme in the pathway, nucleoside diphosphate kinase (NDK), catalyzes a reaction in which the terminal phosphate of a nucleoside-triphosphate is transferred to a nucleoside-diphosphate - in this case, the transfer of a phosphate from the purine ATP to the pyrimidine UDP, forming UTP. The enzyme has a broad substrate specificity, and is involved in the biosynthesis of several nucleoside-triphosphates, including formation of CTP from CDP. In the plant Arabidopsis thaliana the enzyme is encoded by a small gene family and has been demonstrated to mediate polar auxin transport [PMID 15927941] and interact with other proteins conferring stress tolerance [PMID 12506203]. Interconversion between thymidine and cytidine nucleotides is made possible by the glutamine (or ammonia)-dependent enzyme CTP synthase.

Reaction steps:
1. ATP + UMP => ADP + UDP (EC 2.7.4.22, 2.7.4.14; RXN-12002)
   enzyme: UMP kinase, encoded by SSPON.05G0012110-1A, SSPON.05G0012110-2B, SSPON.05G0027890-1B, SSPON.03G0038260-1C, SSPON.03G0038260-1P, SSPON.07G0026250-1B, SSPON.07G0026250-2C, SSPON.05G0012110-3D, SSPON.05G0027890-2D, SSPON.06G0000670-1A, SSPON.07G0026250-3D, SSPON.06G0000670-2B, SSPON.03G0038260-2D, SSPON.08G0024280-1B, SSPON.04G0002160-1A, SSPON.08G0024280-2D, SSPON.04G0002160-1T, SSPON.04G0002160-2B, SSPON.04G0002160-3C
2. ATP + UDP => ADP + UTP (EC 2.7.4.6; UDPKIN-RXN)
   no enzyme is linked to this step in the database
3. ATP + UTP + L-glutamine + H2O => 2 H+ + ADP + phosphate + CTP + L-glutamate (EC 6.3.4.2; CTPSYN-RXN)
   enzyme: CTP synthetase, encoded by SSPON.03G0010050-1A, SSPON.06G0013500-4D, SSPON.05G0019820-1A, SSPON.07G0001680-1A, SSPON.03G0032520-1B, SSPON.07G0001680-1P, SSPON.05G0019820-2B, SSPON.07G0001680-2B, SSPON.02G0028480-1A, SSPON.03G0037190-1B, SSPON.03G0010050-2C, SSPON.03G0010050-3D, SSPON.03G0032520-2C, SSPON.03G0037190-2C, SSPON.07G0001680-3D, SSPON.01G0000020-1A, SSPON.03G0032520-3D, SSPON.02G0028480-2C

Genes (37): SSPON.05G0012110-1A, SSPON.05G0012110-2B, SSPON.05G0027890-1B, SSPON.03G0038260-1C, SSPON.03G0038260-1P, SSPON.07G0026250-1B, SSPON.07G0026250-2C, SSPON.05G0012110-3D, SSPON.05G0027890-2D, SSPON.06G0000670-1A, SSPON.07G0026250-3D, SSPON.06G0000670-2B, SSPON.03G0038260-2D, SSPON.08G0024280-1B, SSPON.04G0002160-1A, SSPON.08G0024280-2D, SSPON.04G0002160-1T, SSPON.04G0002160-2B, SSPON.04G0002160-3C, SSPON.03G0010050-1A, SSPON.06G0013500-4D, SSPON.05G0019820-1A, SSPON.07G0001680-1A, SSPON.03G0032520-1B, SSPON.07G0001680-1P, SSPON.05G0019820-2B, SSPON.07G0001680-2B, SSPON.02G0028480-1A, SSPON.03G0037190-1B, SSPON.03G0010050-2C, SSPON.03G0010050-3D, SSPON.03G0032520-2C, SSPON.03G0037190-2C, SSPON.07G0001680-3D, SSPON.01G0000020-1A, SSPON.03G0032520-3D, SSPON.02G0028480-2C
